# Yarrowia lipolytica W29

Carbohydrate-active enzymes of this genome, by CAZy family (locus or protein name [GenBank protein]).
Taxonomy ID: 4952
Lineage: cellular organisms; Eukaryota; Opisthokonta; Fungi; Dikarya; Ascomycota; saccharomyceta; Saccharomycotina; Saccharomycetes; Saccharomycetales; Dipodascaceae; Yarrowia
Glycoside Hydrolases (GH) in 42 proteins; GlycosylTransferases (GT) in 45 proteins; Carbohydrate Esterases (CE) in 2 proteins; Carbohydrate-Binding Modules (CBM) in 8 proteins

GH3 (5): YALI0B14289p [XP_500877.1]; YALI0D18381p [XP_502983.1]; YALI0E20185p [XP_504177.1]; YALI0F01672p [XP_504871.1]; YALI0F16027p [XP_505480.1]
GH5 (4): YALI0B11418p [XP_500759.2]; YALI0E06149p [XP_503617.1]; YALI0E34155p [XP_504761.1]; YALI0F05390p [XP_505030.1]
GH13 (2): YALI0A19074p [XP_500229.1]; YALI0C06798p [XP_501531.1]
GH15 (1): YALI0E05203p [XP_503574.1]
GH16 (3): YALI0C09680p [XP_501652.1]; YALI0C14190p [XP_501820.1]; YALI0E24673p [XP_504363.1]
GH17 (6): YALI0A11077p [XP_499968.1]; YALI0B03564p [XP_500465.1]; YALI0D20680p [XP_503083.1]; YALI0E21109p [XP_504217.1]; YALI0F01947p [XP_504883.1]; YALI0F13299p [XP_505367.1]
GH18 (2): YALI0A01870p [XP_499667.1]; YALI0F04532p [XP_504995.1]
GH18+CBM19 (1): YALI0D22396p [XP_503149.1]
GH31 (1): YALI0B06600p [XP_500574.1]
GH37 (1): YALI0D15598p [XP_502868.1]
GH47 (2): YALI0D12925p [XP_502767.1]; YALI0D20174p [XP_503061.1]
GH63 (1): YALI0F14927p [XP_505435.1]
GH65 (1): YALI0E07744p [XP_503671.1]
GH72 (2): YALI0A03597p [XP_499730.1]; YALI0D04851p [XP_502420.1]
GH72+CBM43 (1): YALI0D06039p [XP_502469.1]
GH76 (4): YALI0A20438p [XP_500286.1]; YALI0D02563p [XP_502330.1]; YALI0F18722p [XP_505591.1]; YALI0F21857p [XP_505725.1]
GH78 (1): YALI0D19602p [XP_503039.1]
GH81 (3): YALI0A07142p [XP_499836.2]; YALI0B17996p [XP_501038.1]; YALI0C12056p [XP_501746.2]
GT1 (1): YALI0D18403p [XP_502984.2]
GT2 (6): YALI0C24354p [XP_502222.2]; YALI0D06017p [XP_502468.1]; YALI0D25938p [XP_503296.1]; YALI0E10417p [XP_503779.1]; YALI0E22198p [XP_504258.1]; YALI0F28655p [XP_506000.1]
GT3 (1): YALI0F18502p [XP_505581.1]
GT4 (3): YALI0A20482p [XP_500288.1]; YALI0D08558p [XP_502579.1]; YALI0E31797p [XP_504655.1]
GT8 (1): YALI0B17050p [XP_501001.1]
GT15 (4): YALI0A06589p [XP_499811.1]; YALI0B01672p [XP_500395.1]; YALI0E01892p [XP_503435.1]; YALI0F25817p [XP_505884.1]
GT20 (3): YALI0D14476p [XP_502823.1]; YALI0E14685p [XP_503951.1]; YALI0E31086p [XP_504619.1]
GT21 (1): YALI0B09669p [XP_500689.1]
GT22 (3): YALI0C01485p [XP_501332.1]; YALI0D04202p [XP_502394.1]; YALI0E28941p [XP_504529.1]
GT24 (1): YALI0C12661p [XP_501771.1]
GT32 (1): YALI0F07260p [XP_505112.1]
GT33 (1): YALI0E34133p [XP_504760.1]
GT34 (3): YALI0E01034p [XP_503398.1]; YALI0E12199p [XP_503853.1]; YALI0E25894p [XP_504403.1]
GT35 (1): YALI0F04169p [XP_504982.1]
GT39 (4): YALI0C23364p [XP_502178.1]; YALI0D10549p [XP_502660.1]; YALI0E05929p [XP_503607.1]; YALI0E15081p [XP_503966.1]
GT41 (1): YALI0A10296p [XP_499939.1]
GT50 (1): YALI0A20922p [XP_500309.2]
GT57 (2): YALI0A17512p [XP_500167.1]; YALI0D17028p [XP_502922.1]
GT59 (1): YALI0B17226p [XP_501007.1]
GT62 (3): YALI0B12518p [XP_500804.1]; YALI0C04004p [XP_501421.1]; YALI0E02222p [XP_503450.1]
GT66 (1): YALI0B16434p [XP_500973.1]
GT71 (1): YALI0A13585p [XP_500042.1]
GT76 (1): YALI0F11649p [XP_505296.1]
CE1 (1): YALI0C20405p [XP_502051.1]
CE4 (1): YALI0F30833p [XP_506068.1]
CBM18+GH16 (1): YALI0B15510p [XP_500934.1]
CBM21 (1): YALI0B09991p [XP_500699.1]
CBM48 (4): YALI0C00429p [XP_501285.1]; YALI0E13926p [XP_503921.1]; YALI0F04268p [XP_504985.1]; YALI0F05852p [XP_505052.1]